Tetrahydrofolate interconversion in Mesorhizobium plurifarium

Class: One-carbon metabolism. Proteins placed by automatic annotation (unreviewed entries).

Member: glycine hydroxymethyltransferase (EC 2.1.2.1); D-alanine 2-hydroxymethyltransferase (EC 2.1.2.7). Genes: glyA (MPL3356_230035, A0A090DLG4), glyA (MPL3356_270041, A0A090FH06)
  (6R)-5,10-methylene-5,6,7,8-tetrahydrofolate + glycine + H2O = (6S)-5,6,7,8-tetrahydrofolate + L-serine [RHEA:15481]
  (6R)-5,10-methylene-5,6,7,8-tetrahydrofolate + D-alanine + H2O = 2-methylserine + (6S)-5,6,7,8-tetrahydrofolate [RHEA:10064]
Member: methylenetetrahydrofolate reductase (NADH) (EC 1.5.1.54); methylenetetrahydrofolate reductase [NAD(P)H] (EC 1.5.1.20). Genes: MPL3356_400003 (A0A090EA47), MPL3356_60204 (A0A090G4S2), metF (MPL3356_60653, A0A090GVC9)
  (6S)-5-methyl-5,6,7,8-tetrahydrofolate + NAD(+) = (6R)-5,10-methylene-5,6,7,8-tetrahydrofolate + NADH + H(+) [RHEA:19821]
Member: formate--tetrahydrofolate ligase (EC 6.3.4.3). Genes: fhs (MPL3356_80339, A0A090EE75)
  (6S)-5,6,7,8-tetrahydrofolate + formate + ATP = (6R)-10-formyltetrahydrofolate + ADP + phosphate [RHEA:20221]
Member: methylenetetrahydrofolate dehydrogenase (NADP(+)) (EC 1.5.1.5); methenyltetrahydrofolate cyclohydrolase (EC 3.5.4.9). Genes: folD (MPL3356_210021, A0A090DJJ5), folD (MPL3356_300031, A0A090DYM4)
  (6R)-5,10-methylene-5,6,7,8-tetrahydrofolate + NADP(+) = (6R)-5,10-methenyltetrahydrofolate + NADPH [RHEA:22812]
  (6R)-5,10-methenyltetrahydrofolate + H2O = (6R)-10-formyltetrahydrofolate + H(+) [RHEA:23700]
